# Protein homeostasis > ubiquitin-proteasome system > ubiquitin-fold protein deconjugation > ubiquitin deconjugation > OTU deubiquitinase activities > deubiquitinase (OTU3-4)

Organism: Solanum lycopersicum
Source: MapMan bin assignment (PLAZA 5.0)

Genes assigned to this bin (1):
- LOC101256027 (OVARIAN TUMOR DOMAIN-containing deubiquitinating enzyme 3)

Identifier: 19.2.3.1.2.3
Parent bin: Protein homeostasis > ubiquitin-proteasome system > ubiquitin-fold protein deconjugation > ubiquitin deconjugation > OTU deubiquitinase activities
